Glutamate metabolism in Methylomicrobium alcaliphilum 20Z
Subsystem of EMBL GEMs Methylomicrobium alcaliphilum 20Z, a genome-scale metabolic model of Methylomicrobium alcaliphilum 20Z. It holds 4 reactions and 4 genes.
The model file names no subsystems; reactions are grouped by the subsystem or pathway that their identifiers have in BiGG, VMH, KEGG or MetaCyc, so a group may be only a fragment of its pathway.

1. Glutamine synthetase (GLNS), EC 6.3.1.2
   ATP + L-Glutamate + Ammonium → ADP + L-Glutamine + H+ + Phosphate  (cytosol)
   Genes: WP_014147355.1

2. Glutaminase (GLUN), EC 6.3.5.5
   L-Glutamine + H2O → L-Glutamate + Ammonium  (cytosol)
   Genes: WP_014148713.1

3. Glutamate Decarboxylase (GLUDC), EC 4.1.1.15
   L-Glutamate + H+ → 4-Aminobutanoate + CO2  (cytosol)
   Genes: WP_014149828.1

4. Glutamate dehydrogenase  NAD (GLUDxi), EC 1.4.1.4
   L-Glutamate + H2O + NAD+ → 2-Oxoglutarate + H+ + NADH + Ammonium  (cytosol)
   Genes: WP_014148683.1